# Redox homeostasis > thiol-based redox regulation > thioredoxin reductase activities > NADPH-dependent thioredoxin reductase

Organism: Selaginella moellendorffii
Source: MapMan bin assignment (PLAZA 5.0)

Genes assigned to this bin (2):
- SMO365G0084
- SMO351G0362

Identifier: 10.4.1.1
Parent bin: Redox homeostasis > thiol-based redox regulation > thioredoxin reductase activities
